Organism: Utricularia gibba
Source: MapMan bin assignment (PLAZA 5.0)

Genes assigned to this bin (3):
- unitig_0.g434
- unitig_0.g435
- unitig_37.g11919

MapMan bin: Vesicle trafficking > endocytic trafficking > Retromer-mediated protein recycling > regulatory factor (SNX2)
Identifier: 22.4.2.3
Parent bin: Vesicle trafficking > endocytic trafficking > Retromer-mediated protein recycling
